# Fatty acid degradation - Chryseolinea soli
KEGG pathway chk00071
Organism: Chryseolinea soli (Prokaryotes > Bacteria > Bacteroidota > Chryseolinea)
Projected from a reference pathway through KEGG orthologs, so not all of it need apply to this organism.
Class: Metabolism > Lipid metabolism

[beta-Oxidation (module M00087, partly present)]
1) Palmitoyl-CoA => trans-Hexadec-2-enoyl-CoA. Reaction R01279. No gene is listed for this step.
2) trans-Hexadec-2-enoyl-CoA <=> (S)-3-Hydroxyhexadecanoyl-CoA. (S)-3-Hydroxyhexadecanoyl-CoA <=> trans-Hexadec-2-enoyl-CoA + H2O (R04738, EC 4.2.1.17). Catalysed by enoyl-CoA hydratase: D4L85_02555.
3) (S)-3-Hydroxyhexadecanoyl-CoA <=> 3-Oxopalmitoyl-CoA. (S)-3-Hydroxyhexadecanoyl-CoA + NAD+ <=> 3-Oxopalmitoyl-CoA + NADH + H+ (R04737, EC 1.1.1.35). Catalysed by 3-hydroxyacyl-CoA dehydrogenase: D4L85_08615.
4) 3-Oxopalmitoyl-CoA <=> Tetradecanoyl-CoA + Acetyl-CoA. Tetradecanoyl-CoA + Acetyl-CoA <=> CoA + 3-Oxopalmitoyl-CoA (R03991, EC 2.3.1.16). Catalysed by acetyl-CoA acyltransferase: D4L85_08620.
5) Tetradecanoyl-CoA => trans-Tetradec-2-enoyl-CoA. Reaction R03990. No gene is listed for this step.
6) trans-Tetradec-2-enoyl-CoA <=> (S)-3-Hydroxytetradecanoyl-CoA. (S)-3-Hydroxytetradecanoyl-CoA <=> trans-Tetradec-2-enoyl-CoA + H2O (R04740, EC 4.2.1.17). Catalysed by enoyl-CoA hydratase: D4L85_02555.
7) (S)-3-Hydroxytetradecanoyl-CoA <=> 3-Oxotetradecanoyl-CoA. (S)-3-Hydroxytetradecanoyl-CoA + NAD+ <=> 3-Oxotetradecanoyl-CoA + NADH (R04739, EC 1.1.1.35). Catalysed by 3-hydroxyacyl-CoA dehydrogenase: D4L85_08615.
8) 3-Oxotetradecanoyl-CoA <=> Lauroyl-CoA + Acetyl-CoA. Lauroyl-CoA + Acetyl-CoA <=> CoA + 3-Oxotetradecanoyl-CoA (R03858, EC 2.3.1.16). Catalysed by acetyl-CoA acyltransferase: D4L85_08620.
9) Lauroyl-CoA => 2-trans-Dodecenoyl-CoA. Reaction R03857. No gene is listed for this step.
10) 2-trans-Dodecenoyl-CoA <=> (S)-3-Hydroxydodecanoyl-CoA. (S)-3-Hydroxydodecanoyl-CoA <=> 2-trans-Dodecenoyl-CoA + H2O (R04170, EC 4.2.1.17). Catalysed by enoyl-CoA hydratase: D4L85_02555.
11) (S)-3-Hydroxydodecanoyl-CoA <=> 3-Oxododecanoyl-CoA. (S)-3-Hydroxydodecanoyl-CoA + NAD+ <=> 3-Oxododecanoyl-CoA + NADH + H+ (R04741, EC 1.1.1.35). Catalysed by 3-hydroxyacyl-CoA dehydrogenase: D4L85_08615.
12) 3-Oxododecanoyl-CoA <=> Decanoyl-CoA + Acetyl-CoA. Decanoyl-CoA + Acetyl-CoA <=> CoA + 3-Oxododecanoyl-CoA (R04742, EC 2.3.1.16). Catalysed by acetyl-CoA acyltransferase: D4L85_08620.
13) Decanoyl-CoA => trans-Dec-2-enoyl-CoA. Reaction R04754. No gene is listed for this step.
14) trans-Dec-2-enoyl-CoA <=> (S)-Hydroxydecanoyl-CoA. (S)-Hydroxydecanoyl-CoA <=> trans-Dec-2-enoyl-CoA + H2O (R04744, EC 4.2.1.17). Catalysed by enoyl-CoA hydratase: D4L85_02555.
15) (S)-Hydroxydecanoyl-CoA <=> 3-Oxodecanoyl-CoA. (S)-Hydroxydecanoyl-CoA + NAD+ <=> 3-Oxodecanoyl-CoA + NADH + H+ (R04743, EC 1.1.1.35). Catalysed by 3-hydroxyacyl-CoA dehydrogenase: D4L85_08615.
16) 3-Oxodecanoyl-CoA <=> Octanoyl-CoA + Acetyl-CoA. Octanoyl-CoA + Acetyl-CoA <=> CoA + 3-Oxodecanoyl-CoA (R03778, EC 2.3.1.16). Catalysed by acetyl-CoA acyltransferase: D4L85_08620.
17) Octanoyl-CoA => trans-Oct-2-enoyl-CoA. Reaction R03777. No gene is listed for this step.
18) trans-Oct-2-enoyl-CoA <=> (S)-3-Hydroxyoctanoyl-CoA. (S)-3-Hydroxyoctanoyl-CoA <=> trans-Oct-2-enoyl-CoA + H2O (R04746, EC 4.2.1.17). Catalysed by enoyl-CoA hydratase: D4L85_02555.
19) (S)-3-Hydroxyoctanoyl-CoA <=> 3-Oxooctanoyl-CoA. (S)-3-Hydroxyoctanoyl-CoA + NAD+ <=> 3-Oxooctanoyl-CoA + NADH + H+ (R04745, EC 1.1.1.35). Catalysed by 3-hydroxyacyl-CoA dehydrogenase: D4L85_08615.
20) 3-Oxooctanoyl-CoA <=> Hexanoyl-CoA + Acetyl-CoA. Hexanoyl-CoA + Acetyl-CoA <=> CoA + 3-Oxooctanoyl-CoA (R04747, EC 2.3.1.16). Catalysed by acetyl-CoA acyltransferase: D4L85_08620.
21) Hexanoyl-CoA => trans-Hex-2-enoyl-CoA. Reaction R04751. No gene is listed for this step.
22) trans-Hex-2-enoyl-CoA <=> (S)-Hydroxyhexanoyl-CoA. (S)-Hydroxyhexanoyl-CoA <=> trans-Hex-2-enoyl-CoA + H2O (R04749, EC 4.2.1.17). Catalysed by enoyl-CoA hydratase: D4L85_02555.
23) (S)-Hydroxyhexanoyl-CoA <=> 3-Oxohexanoyl-CoA. (S)-Hydroxyhexanoyl-CoA + NAD+ <=> 3-Oxohexanoyl-CoA + NADH + H+ (R04748, EC 1.1.1.35). Catalysed by 3-hydroxyacyl-CoA dehydrogenase: D4L85_08615.
24) 3-Oxohexanoyl-CoA <=> Butanoyl-CoA + Acetyl-CoA. Acetyl-CoA + Butanoyl-CoA <=> CoA + 3-Oxohexanoyl-CoA (R01177, EC 2.3.1.16, 2.3.1.9). Catalysed by acetyl-CoA C-acetyltransferase: D4L85_15055, D4L85_27940; acetyl-CoA acyltransferase: D4L85_08620.
25) Butanoyl-CoA => Crotonoyl-CoA. Reaction R01175. No gene is listed for this step.
26) Crotonoyl-CoA <=> (S)-3-Hydroxybutanoyl-CoA. (S)-3-Hydroxybutanoyl-CoA <=> Crotonoyl-CoA + H2O (R03026, EC 4.2.1.17). Catalysed by enoyl-CoA hydratase: D4L85_02555.
27) (S)-3-Hydroxybutanoyl-CoA <=> Acetoacetyl-CoA. (S)-3-Hydroxybutanoyl-CoA + NAD+ <=> Acetoacetyl-CoA + NADH + H+ (R01975, EC 1.1.1.35). Catalysed by 3-hydroxyacyl-CoA dehydrogenase: D4L85_08615.
28) Acetoacetyl-CoA <=> Acetyl-CoA. 2 Acetyl-CoA <=> CoA + Acetoacetyl-CoA (R00238, EC 2.3.1.16, 2.3.1.9). Catalysed by acetyl-CoA C-acetyltransferase: D4L85_15055, D4L85_27940; acetyl-CoA acyltransferase: D4L85_08620.

[Further reactions]
  Hexadecanoic acid <=> Palmitoyl-CoA. ATP + Hexadecanoic acid + CoA <=> AMP + Palmitoyl-CoA + Diphosphate (R01280, EC 6.2.1.3). Catalysed by long-chain-fatty-acid---CoA ligase: D4L85_21955, D4L85_14395, D4L85_13740, D4L85_09345.
  Glutaryl-CoA => Crotonoyl-CoA. Glutaryl-CoA + FAD <=> FADH2 + Crotonoyl-CoA + CO2 (R02487, EC 1.3.8.6). Catalysed by glutaryl-CoA dehydrogenase: D4L85_09230, D4L85_20585.
  Primary alcohol <=> Aldehyde. Primary alcohol + NAD+ <=> Aldehyde + NADH + H+ (R00623, EC 1.1.1.1). Catalysed by alcohol dehydrogenase, propanol-preferring: D4L85_24040.
  Aldehyde <=> Fatty acid. Aldehyde + NAD+ + H2O <=> Fatty acid + NADH + H+ (R00631, EC 1.2.1.3). Catalysed by aldehyde dehydrogenase (NAD+): D4L85_07705, D4L85_31480.

[Compounds on the reference map, across all species]
CoA; Acetyl-CoA; Aldehyde; Butanoyl-CoA; Palmitoyl-CoA; Fatty acid; Primary alcohol; Acyl-carrier protein; Hexadecanoic acid; Acetoacetyl-CoA; Reduced rubredoxin; Oxidized rubredoxin; Glutarate; Hexadecanal; Glutaryl-CoA; Long-chain fatty acid; 1-Hexadecanol; Crotonoyl-CoA; (S)-3-Hydroxybutanoyl-CoA; Alkane; Lauroyl-CoA; Octanoyl-CoA; Tetradecanoyl-CoA; L-Palmitoylcarnitine; 2-trans-Dodecenoyl-CoA; omega-Hydroxy fatty acid; (R)-3-Hydroxybutanoyl-CoA; alpha-Hydroxy fatty acid; (S)-3-Hydroxyhexadecanoyl-CoA; 3-Oxopalmitoyl-CoA; (S)-3-Hydroxytetradecanoyl-CoA; 3-Oxotetradecanoyl-CoA; (S)-3-Hydroxydodecanoyl-CoA; 3-Oxododecanoyl-CoA; (S)-Hydroxydecanoyl-CoA; 3-Oxodecanoyl-CoA; (S)-3-Hydroxyoctanoyl-CoA; 3-Oxooctanoyl-CoA; (S)-Hydroxyhexanoyl-CoA; 3-Oxohexanoyl-CoA; Hexanoyl-CoA; trans-Hex-2-enoyl-CoA; trans-Hexadec-2-enoyl-CoA; trans-Tetradec-2-enoyl-CoA; Decanoyl-CoA; trans-Dec-2-enoyl-CoA; trans-Oct-2-enoyl-CoA; trans,cis-Lauro-2,6-dienoyl-CoA; cis,cis-3,6-Dodecadienoyl-CoA; Long-chain acyl-[acyl-carrier protein]

[Modules complete in this genome]
  beta-Oxidation, acyl-CoA synthesis (M00086)

[Related pathways]
  Citrate cycle (TCA cycle); Fatty acid biosynthesis; Glycerolipid metabolism; Glyoxylate and dicarboxylate metabolism; Butanoate metabolism
